A KEGG organism pathway
Organism: Fusobacterium animalis 7_1 (Prokaryotes > Bacteria > Fusobacteriota > Fusobacterium)
Genes are placed on KEGG's reference pathway by orthology. The organism may not use every step.

## Reactions
- L-Arginine => Agmatine. L-Arginine <=> Agmatine + CO2 (R00566, EC 4.1.1.19). Catalysed by arginine decarboxylase: FSDG_01043.
- N4-Acetylaminobutanal => 4-Acetamidobutanoate. N4-Acetylaminobutanal + NAD+ + H2O <=> 4-Acetamidobutanoate + NADH + H+ (R05050, EC 1.2.1.3). Catalysed by aldehyde dehydrogenase (NAD+): FSDG_01109.
- 4-Aminobutyraldehyde => 4-Aminobutanoate. 4-Aminobutyraldehyde + NADP+ + H2O <=> 4-Aminobutanoate + NADPH + H+ (R01986, EC 1.2.1.3). Catalysed by aldehyde dehydrogenase (NAD+): FSDG_01109.
- 4-Aminobutyraldehyde => 4-Aminobutanoate. 4-Aminobutyraldehyde + NAD+ + H2O <=> 4-Aminobutanoate + NADH + H+ (R02549, EC 1.2.1.3). Catalysed by aldehyde dehydrogenase (NAD+): FSDG_01109.
- L-erythro-4-Hydroxyglutamate => (4R)-4-Hydroxy-2-oxoglutarate. L-erythro-4-Hydroxyglutamate + 2-Oxoglutarate <=> (4R)-4-Hydroxy-2-oxoglutarate + L-Glutamate (R05052, EC 2.6.1.1). Catalysed by aspartate aminotransferase: FSDG_00613.
- Peptide => L-Proline. Peptide + H2O <=> L-Proline + Peptide (R00135, EC 3.4.11.5). Catalysed by proline iminopeptidase: FSDG_00363.

The pathway described above: Arginine and proline metabolism - Fusobacterium animalis 7_1
KEGG pathway fne00330
Class: Metabolism > Amino acid metabolism
